Protein biosynthesis > organelle machinery > plastidial ribosome > plastidial ribosome-associated proteins > ribosome biogenesis factor (RsgA)
Triticum dicoccoides, MapMan bin assignment (PLAZA 5.0)

Identifier: 17.7.2.3.4
Parent bin: Protein biosynthesis > organelle machinery > plastidial ribosome > plastidial ribosome-associated proteins

Genes assigned to this bin (2):
- TRIDC2BG043700
- TRIDC2AG040720
